Organism: Brassica oleracea
Source: MapMan bin assignment (PLAZA 5.0)

Genes assigned to this bin (2):
- BolC2t09599H
- BolC6t40275H

MapMan bin: Coenzyme metabolism > tetrahydrofolate metabolism > gamma-glutamyl hydrolase (GGH)
Identifier: 7.5.8
Parent bin: Coenzyme metabolism > tetrahydrofolate metabolism
